Ectoine biosynthesis in Malaciobacter molluscorum LMG 25693

Class: Amine and polyamine biosynthesis. Proteins placed by automatic annotation (unreviewed entries).

Sub-pathway: L-ectoine from L-aspartate 4-semialdehyde
Step 1 of 3: diaminobutyrate--2-oxoglutarate transaminase (EC 2.6.1.76). Genes: ectB (CPU12_01830, A0A2G1DKM6)
  L-2,4-diaminobutanoate + 2-oxoglutarate = L-aspartate 4-semialdehyde + L-glutamate [RHEA:11160]
Step 2 of 3: diaminobutyrate acetyltransferase (EC 2.3.1.178). Genes: ectA (CPU12_01825, A0A2G1DKL8)
  L-2,4-diaminobutanoate + acetyl-CoA = (2S)-4-acetamido-2-aminobutanoate + CoA + H(+) [RHEA:16901]
Step 3 of 3: ectoine synthase (EC 4.2.1.108). Genes: ectC (CPU12_01835, A0A2G1DKK9)
  (2S)-4-acetamido-2-aminobutanoate = L-ectoine + H2O [RHEA:17281]
